Protein modification > phosphorylation > TKL protein kinase superfamily > protein kinase (LRR-I)
Lolium perenne, MapMan bin assignment (PLAZA 5.0)

Identifier: 18.4.1.1
Parent bin: Protein modification > phosphorylation > TKL protein kinase superfamily

Genes assigned to this bin (5):
V3.Lp_chr2_0G6550, V3.Lp_chr3_0G25916, V3.Lp_chr5_0G9430, V3.Lp_chr7_0.1G2908, V3.Lp_chr7_0.1G7476
